Bifidobacterium breve DRBB29
============================

Carbohydrate-active enzymes of this genome, by CAZy family (locus or protein name [GenBank protein]).
Taxonomy ID: 1685
Lineage: cellular organisms; Bacteria; Bacillati; Actinomycetota; Actinomycetes; Bifidobacteriales; Bifidobacteriaceae; Bifidobacterium
Glycoside Hydrolases (GH) in 61 proteins; GlycosylTransferases (GT) in 23 proteins; Carbohydrate Esterases (CE) in 2 proteins; Carbohydrate-Binding Modules (CBM) in 10 proteins

GH1 (2): DRBB29_1866 [AUE19400.1]; DRBB29_0537 [AUE18104.1]
GH2 (5): DRBB29_0010 [AUE17594.1]; DRBB29_1080 [AUE18633.1]; DRBB29_1644 [AUE19180.1]; DRBB29_1760 [AUE19295.1]; DRBB29_1904 [AUE19438.1]
GH3 (8): DRBB29_0834 (fragment) [AUE18392.1]; DRBB29_1636 [AUE19172.1]; DRBB29_1617 [AUE19153.1]; DRBB29_2122 (fragment) [AUE19649.1]; DRBB29_2114 [AUE19641.1]; DRBB29_2119 [AUE19646.1]; DRBB29_0833 (fragment) [AUE18391.1]; DRBB29_1061 [AUE18614.1]
GH5 (2): DRBB29_1623 [AUE19159.1]; DRBB29_1331 [AUE18874.1]
GH13 (9): DRBB29_2062 [AUE19591.1]; DRBB29_0269 [AUE17843.1]; DRBB29_0108 [AUE17688.1]; DRBB29_0978 [AUE18532.1]; DRBB29_0369 (fragment) [AUE17939.1]; DRBB29_2064 [AUE19593.1]; DRBB29_0115 [AUE17694.1]; DRBB29_0100 [AUE17680.1]; DRBB29_0585 [AUE18152.1]
GH13+CBM41+CBM41+CBM48+GH13 (1): DRBB29_0123 [AUE17702.1]
GH20 (1): DRBB29_1766 [AUE19301.1]
GH23 (1): DRBB29_1739 [AUE19274.1]
GH25 (1): DRBB29_2020 [AUE19550.1]
GH25+CBM50 (1): DRBB29_0323 [AUE17894.1]
GH25+CBM50+CBM50 (1): DRBB29_0689 [AUE18251.1]
GH32 (1): DRBB29_1519 [AUE19059.1]
GH33 (1): DRBB29_0166 [AUE17744.1]
GH36 (4): DRBB29_2076 [AUE19605.1]; DRBB29_0257 [AUE17831.1]; DRBB29_1079 [AUE18632.1]; DRBB29_2063 [AUE19592.1]
GH38 (2): DRBB29_1336 [AUE18879.1]; DRBB29_1335 [AUE18878.1]
GH42 (2): DRBB29_0446 [AUE18015.1]; DRBB29_0557 [AUE18124.1]
GH43 (2): DRBB29_1646 [AUE19182.1]; DRBB29_2031 (fragment) [AUE19561.1]
GH53+CBM61 (1): DRBB29_0448 [AUE18017.1]
GH65 (1): DRBB29_1907 [AUE19441.1]
GH77 (2): DRBB29_1861 [AUE19395.1]; DRBB29_0114 [AUE17693.1]
GH94 (1): DRBB29_1060 [AUE18613.1]
GH95 (1): DRBB29_1484 [AUE19026.1]
GH112 (1): DRBB29_1797 [AUE19332.1]
GH125 (1): DRBB29_1328 [AUE18871.1]
GH127 (1): DRBB29_0225 (fragment) [AUE17800.1]
GH129 (1): DRBB29_1128 [AUE18680.1]
GH172 (1): DRBB29_2068 [AUE19597.1]
GH176 (1): DRBB29_1990 [AUE19520.1]
GH184 (1): DRBB29_0992 [AUE18546.1]
GT2 (10): DRBB29_1522 [AUE19062.1]; DRBB29_1716 [AUE19252.1]; DRBB29_2014 (fragment) [AUE19544.1]; DRBB29_0472 [AUE18041.1]; DRBB29_0212 [AUE17787.1]; DRBB29_0081 [AUE17662.1]; DRBB29_1718 [AUE19254.1]; DRBB29_2006 [AUE19536.1]; DRBB29_2019 [AUE19549.1]; DRBB29_2107 [AUE19635.1]
GT4 (4): DRBB29_2010 [AUE19540.1]; DRBB29_0628 [AUE18194.1]; DRBB29_1130 [AUE18682.1]; DRBB29_0038 [AUE17621.1]
GT28 (1): DRBB29_1453 [AUE18995.1]
GT35 (2): DRBB29_0057 [AUE17640.1]; DRBB29_0956 (fragment) [AUE18511.1]
GT51 (2): DRBB29_0508 [AUE18076.1]; DRBB29_0172 [AUE17749.1]
GT111 (1): DRBB29_0471 [AUE18040.1]
GT119 (2): DRBB29_1454 [AUE18996.1]; DRBB29_0067 [AUE17649.1]
GTnc (1): DRBB29_0854 [AUE18412.1]
CE9 (2): DRBB29_1442 [AUE18984.1]; DRBB29_0957 [AUE18512.1]
CBM48+GH13 (4): DRBB29_0878 [AUE18436.1]; DRBB29_0861 [AUE18419.1]; DRBB29_0119 [AUE17698.1]; DRBB29_1857 [AUE19391.1]
CBM50 (1): DRBB29_1466 [AUE19008.1]